Organism: Blumeria hordei DH14. Proteins placed by automatic annotation (unreviewed entries).

Sub-pathway: L-histidine from 5-phospho-alpha-D-ribose 1-diphosphate
Step 1 of 9: ATP phosphoribosyltransferase (EC 2.4.2.17). Genes: BGHDH14_bgh00137 (N1JJS1)
  1-(5-phospho-beta-D-ribosyl)-ATP + diphosphate = 5-phospho-alpha-D-ribose 1-diphosphate + ATP [RHEA:18473]
Step 3 of 9: phosphoribosyl-AMP cyclohydrolase (EC 3.5.4.19); phosphoribosyl-ATP diphosphatase (EC 3.6.1.31). Genes: BGHDH14_bgh03083 (N1JLP0)
  1-(5-phospho-beta-D-ribosyl)-5'-AMP + H2O = 1-(5-phospho-beta-D-ribosyl)-5-[(5-phospho-beta-D-ribosylamino)methylideneamino]imidazole-4-carboxamide [RHEA:20049]
  1-(5-phospho-beta-D-ribosyl)-ATP + H2O = 1-(5-phospho-beta-D-ribosyl)-5'-AMP + diphosphate + H(+) [RHEA:22828]
Step 4 of 9: 1-(5-phosphoribosyl)-5-[(5-phosphoribosylamino)methylideneamino]imidazole-4-carboxamide isomerase (EC 5.3.1.16). Genes: BGHDH14_bgh00141 (N1JKC2)
  1-(5-phospho-beta-D-ribosyl)-5-[(5-phospho-beta-D-ribosylamino)methylideneamino]imidazole-4-carboxamide = 5-[(5-phospho-1-deoxy-D-ribulos-1-ylimino)methylamino]-1-(5-phospho-beta-D-ribosyl)imidazole-4-carboxamide [RHEA:15469]
Step 5 of 9: imidazole glycerol-phosphate synthase (EC 4.3.2.10); glutaminase (EC 3.5.1.2). Genes: BGHDH14_bgh00142 (N1JCZ5)
  5-[(5-phospho-1-deoxy-D-ribulos-1-ylimino)methylamino]-1-(5-phospho-beta-D-ribosyl)imidazole-4-carboxamide + L-glutamine = D-erythro-1-(imidazol-4-yl)glycerol 3-phosphate + 5-amino-1-(5-phospho-beta-D-ribosyl)imidazole-4-carboxamide + L-glutamate + H(+) [RHEA:24793]
  L-glutamine + H2O = L-glutamate + NH4(+) [RHEA:15889]
Step 6 of 9: imidazoleglycerol-phosphate dehydratase (EC 4.2.1.19). Genes: BGHDH14_bgh00139 (N1JCZ1)
  D-erythro-1-(imidazol-4-yl)glycerol 3-phosphate = 3-(imidazol-4-yl)-2-oxopropyl phosphate + H2O [RHEA:11040]
Step 8 of 9: histidinol-phosphatase (EC 3.1.3.15). Genes: BGHDH14_bgh00138 (N1JGZ0)
  L-histidinol phosphate + H2O = L-histidinol + phosphate [RHEA:14465]
Step 9 of 9: histidinol dehydrogenase (EC 1.1.1.23). Genes: BGHDH14_bgh03099 (N1JF66)
  L-histidinol + 2 NAD(+) + H2O = L-histidine + 2 NADH + 3 H(+) [RHEA:20641]

Pathway: L-histidine biosynthesis (amino-acid biosynthesis) in Blumeria hordei DH14.
